Organism: Bradyrhizobium canariense. Proteins placed by automatic annotation (unreviewed entries).

Sub-pathway: 2-oxobutanoate from pyruvate
Step 1 of 3: (R)-citramalate synthase (EC 2.3.3.21). Genes: SAMN05444158_2048 (A0A1H1S6V4)
  pyruvate + acetyl-CoA + H2O = (3R)-citramalate + CoA + H(+) [RHEA:19045]

Sub-pathway: L-isoleucine from 2-oxobutanoate
Step 1 of 4: acetolactate synthase (EC 2.2.1.6). Genes: SAMN05444158_3491 (A0A1H1VPP4), SAMN05444158_3489 (A0A1H1VQN3)
  2 pyruvate + H(+) = (2S)-2-acetolactate + CO2 [RHEA:25249]
Step 2 of 4: ketol-acid reductoisomerase (NADP(+)) (EC 1.1.1.86); ketol-acid reductoisomerase [NAD(P)(+)] (EC 1.1.1.383). Genes: ilvC (SAMN05444158_3485, A0A1H1VMQ7)
  (2R)-2,3-dihydroxy-3-methylbutanoate + NADP(+) = (2S)-2-acetolactate + NADPH + H(+) [RHEA:22068]
  (2R,3R)-2,3-dihydroxy-3-methylpentanoate + NADP(+) = (S)-2-ethyl-2-hydroxy-3-oxobutanoate + NADPH + H(+) [RHEA:13493]
Step 3 of 4: dihydroxy-acid dehydratase (EC 4.2.1.9). Genes: ilvD (SAMN05444158_1173, A0A1H1PW75)
  (2R)-2,3-dihydroxy-3-methylbutanoate = 3-methyl-2-oxobutanoate + H2O [RHEA:24809]
  (2R,3R)-2,3-dihydroxy-3-methylpentanoate = (S)-3-methyl-2-oxopentanoate + H2O [RHEA:27694]
Step 3 of 4: dihydroxy-acid dehydratase (EC 4.2.1.9). Genes: ilvD (SAMN05444158_2851, A0A1H1U7S8), ilvD (SAMN05444158_6088, A0A1H2AE05)
  (2R,3R)-2,3-dihydroxy-3-methylpentanoate = (S)-3-methyl-2-oxopentanoate + H2O [RHEA:27694]
  (2R)-2,3-dihydroxy-3-methylbutanoate = 3-methyl-2-oxobutanoate + H2O [RHEA:24809]
Step 4 of 4: branched-chain-amino-acid transaminase (EC 2.6.1.42). Genes: SAMN05444158_6384 (A0A1H2AQX0)
  L-valine + 2-oxoglutarate = 3-methyl-2-oxobutanoate + L-glutamate [RHEA:24813]
  L-isoleucine + 2-oxoglutarate = (S)-3-methyl-2-oxopentanoate + L-glutamate [RHEA:24801]
  L-leucine + 2-oxoglutarate = 4-methyl-2-oxopentanoate + L-glutamate [RHEA:18321]

Pathway: L-isoleucine biosynthesis (amino-acid biosynthesis) in Bradyrhizobium canariense.
